Organism: Mus musculus (translated from human by orthology)
Evidence: text mining, prediction, high-throughput screens or automatic expansion of pathway diagrams; not curated as such by hand

Text-mined or predicted regulation:
1. Ets1 (Protein C-ets-1) induces transcription of [this gene product] [GEREDB; PMID 16797742]
2. Sp1 induces transcription of [this gene product] [GEREDB; PMID 16797742]
3. Transcription factors without a cited paper, each regulates transcription of [this gene product]: Ctcf, Esr1, Foxa1, Hnf4a, Mitf [PAZAR, DoRothEA confidence D]; E2f1 [RegNetwork, TRED, DoRothEA confidence D]; Irf9 [ReMap, DoRothEA confidence D]

Target: Cygb
Identifier: Q9CX80
Protein name: Cytoglobin